Organism: Calamus simplicifolius
Source: MapMan bin assignment (PLAZA 5.0)

Genes assigned to this bin (1):
- CALSI_Maker00019736

MapMan bin: Protein biosynthesis > mRNA quality control > NMD Nonsense-Mediated Decay > co-effector protein (UPF2)
Identifier: 17.3.2.4
Parent bin: Protein biosynthesis > mRNA quality control > NMD Nonsense-Mediated Decay
